Acarbose and validamycin biosynthesis - Azospirillum oryzae
KEGG pathway aoz00525
Organism: Azospirillum oryzae (Prokaryotes > Bacteria > Alphaproteobacteria > Azospirillum)
Derived from the reference map by orthology, which does not show that the pathway is active here.
Only part of this genome's gene assignments is listed here.
Class: Metabolism > Biosynthesis of other secondary metabolites

## Reactions
* D-Glucose 1-phosphate => dTDP-glucose. dTTP + D-Glucose 1-phosphate <=> Diphosphate + dTDP-glucose (R02328, EC 2.7.7.24). Catalysed by glucose-1-phosphate thymidylyltransferase: rfbA (HUE56_00015).
* dTDP-glucose => dTDP-4-oxo-6-deoxy-D-glucose. dTDP-glucose <=> dTDP-4-oxo-6-deoxy-D-glucose + H2O (R06513, EC 4.2.1.46). Catalysed by dTDP-glucose 4,6-dehydratase: rfbB (HUE56_00025).
